A KEGG organism pathway
Organism: Panicum hallii (Hall's panicgrass) (Eukaryotes > Plants > Monocots > Grass family)
Derived from the reference map by orthology, which does not show that the pathway is active here.

[Reactions]
Paragloboside => IV4Gala-nLc4-Cer. UDP-D-galactose + Paragloboside <=> UDP + IV4Gala-nLc4-Cer (R11375, EC 2.4.1.228). Catalysed by lactosylceramide 4-alpha-galactosyltransferase: 112899501.

This pathway is Glycosphingolipid biosynthesis - lacto and neolacto series - Panicum hallii (Hall's panicgrass).
KEGG pathway phai00601
Class: Metabolism > Glycan biosynthesis and metabolism
